Organism: Paracellulophaga baltica. Proteins placed by automatic annotation (unreviewed entries).

Sub-pathway: L-threonine from L-aspartate
Step 1 of 5: aspartate kinase (EC 2.7.2.4). Genes: SAMN04487992_101426 (A0A1G7D9F0)
  L-aspartate + ATP = 4-phospho-L-aspartate + ADP [RHEA:23776]
Step 1 of 5: aspartate kinase (EC 2.7.2.4); homoserine dehydrogenase (EC 1.1.1.3). Genes: SAMN04487992_101121 (A0A1G7CT45), SAMN04487992_10713 (A0A1G7I2W9)
  L-aspartate + ATP = 4-phospho-L-aspartate + ADP [RHEA:23776]
  L-homoserine + NAD(+) = L-aspartate 4-semialdehyde + NADH + H(+) [RHEA:15757]
  L-homoserine + NADP(+) = L-aspartate 4-semialdehyde + NADPH + H(+) [RHEA:15761]
Step 2 of 5: aspartate-semialdehyde dehydrogenase (EC 1.2.1.11). Genes: asd (SAMN04487992_103163, A0A1G7FBS4)
  L-aspartate 4-semialdehyde + phosphate + NADP(+) = 4-phospho-L-aspartate + NADPH + H(+) [RHEA:24284]
Step 4 of 5: homoserine kinase (EC 2.7.1.39). Genes: thrB (SAMN04487992_10714, A0A1G7I2E1)
  L-homoserine + ATP = O-phospho-L-homoserine + ADP + H(+) [RHEA:13985]
Step 5 of 5: threonine synthase (EC 4.2.3.1). Genes: SAMN04487992_10717 (A0A1G7I3I6)
  O-phospho-L-homoserine + H2O = L-threonine + phosphate [RHEA:10840]

Pathway: L-threonine biosynthesis (amino-acid biosynthesis) in Paracellulophaga baltica.
